Organism: Stentor coeruleus. Proteins placed by automatic annotation (unreviewed entries).

Sub-pathway: succinate from succinyl-CoA (ligase route)
Step 1 of 1: succinate--CoA ligase (ADP-forming) (EC 6.2.1.5). Genes: SteCoe_35214 (A0A1R2AT52), SteCoe_25829 (A0A1R2BEC0), SteCoe_25635 (A0A1R2BES8), SteCoe_11548 (A0A1R2CCV6), SteCoe_4325 (A0A1R2CV73), SteCoe_526 (A0A1R2D3Y1)
  succinate + ATP + CoA = succinyl-CoA + ADP + phosphate [RHEA:17661]

Sub-pathway: fumarate from succinate (eukaryal route)
Step 1 of 1: succinate dehydrogenase (EC 1.3.5.1). Genes: SteCoe_39245 (A0A1R2AL07), SteCoe_34754 (A0A1R2ATY7), SteCoe_25457 (A0A1R2BFJ4), SteCoe_25261 (A0A1R2BFZ1), SteCoe_21314 (A0A1R2BPY1), SteCoe_2923 (A0A1R2CYD5)
  a quinone + succinate = fumarate + a quinol [RHEA:40523]

Not placed at a step:
Other members. Genes: SteCoe_32974 (A0A1R2AXS7), SteCoe_25310 (A0A1R2BFK0), SteCoe_25019 (A0A1R2BGJ3), SteCoe_5932 (A0A1R2CRE0), SteCoe_2976 (A0A1R2CY32), SteCoe_638 (A0A1R2D3W4)

Pathway: tricarboxylic acid cycle (carbohydrate metabolism) in Stentor coeruleus.
